A KEGG organism pathway
Organism: Exiguobacterium antarcticum (Prokaryotes > Bacteria > Bacilli > Exiguobacterium)
The steps and any description are KEGG's general ones. This genome's genes are matched to them by orthology.

## Reaction sequence 1
(1) L-Serine => O-Acetyl-L-serine. L-Serine + Acetyl-CoA <=> O-Acetyl-L-serine + CoA (R00586, EC 2.3.1.30). Catalysed by serine O-acetyltransferase: cysE (Eab7_0076).
(2) O-Acetyl-L-serine + Hydrogen sulfide => L-Cysteine. O-Acetyl-L-serine + Hydrogen sulfide <=> L-Cysteine + Acetate (R00897, EC 2.5.1.47). Catalysed by cysteine synthase: cysK (Eab7_0057).

## Further reactions
3'-Phosphoadenylyl sulfate => Adenylyl sulfate. 3'-Phosphoadenylyl sulfate + H2O <=> Adenylyl sulfate + Orthophosphate (R00508, EC 3.1.3.7). Catalysed by bifunctional oligoribonuclease and PAP phosphatase NrnA: Eab7_2064.
L-Homocysteine => Hydrogen sulfide. L-Homocysteine + H2O <=> Hydrogen sulfide + Ammonia + 2-Oxobutanoate (R01283, EC 4.4.1.2). Catalysed by cystathionine gamma-lyase / homocysteine desulfhydrase: Eab7_2188.
Thiosulfate => Sulfite. Thiosulfate + Cyanide ion <=> Sulfite + Thiocyanate (R01931, EC 2.8.1.1). Catalysed by thiosulfate/3-mercaptopyruvate sulfurtransferase: Eab7_0646.
Dimethyl sulfone => Methanesulfonic acid. Dimethyl sulfone + 2 Reduced FMN + 2 Oxygen <=> Methanesulfonic acid + Formaldehyde + 2 FMN + 2 H2O (R10203, EC 1.14.14.35). Catalysed by dimethylsulfone monooxygenase: Eab7_2774.

This pathway is Sulfur metabolism - Exiguobacterium antarcticum.
KEGG pathway ean00920
Class: Metabolism > Energy metabolism

Sulfur is an essential element for life and the metabolism of organic sulfur compounds plays an important role in the global sulfur cycle. Sulfur occurs in various oxidation states ranging from +6 in sulfate to -2 in sulfide (H2S). Sulfate reduction can occur in both an energy consuming assimilatory pathway and an energy producing dissimilatory pathway. The assimilatory pathway, which is found in a wide range of organisms, produces reduced sulfur compounds for the biosynthesis of S-containing amino acids and does not lead to direct excretion of sulfide. In the dissimilatory pathway, which is restricted to obligatory anaerobic bacterial and archaeal lineages, sulfate (or sulfur) is the terminal electron acceptor of the respiratory chain producing large quantities of inorganic sulfide. Both pathways start from the activation of sulfate by reaction with ATP to form adenylyl sulfate (APS). In the assimilatory pathway APS is converted to 3'-phosphoadenylyl sulfate (PAPS) and then reduced to sulfite, and sulfite is further reduced to sulfide by the assimilatory sulfite reductase. In the dissimilatory pathway APS is directly reduced to sulfite, and sulfite is further reduced to sulfide by the dissimilatory sulfite reductase. The capacity for oxidation of sulfur is quite widespread among bacteria and archaea, comprising phototrophs and chemolithoautotrophs. The SOX (sulfur-oxidation) system is a well-known sulfur oxidation pathway and is found in both photosynthetic and non-photosynthetic sulfur-oxidizing bacteria. Green sulfur bacteria and purple sulfur bacteria carry out anoxygenic photosynthesis with reduced sulfur compounds such as sulfide and elemental sulfur, as well as thiosulfate (in some species with the SOX system), as the electron donor for photoautotrophic growth. In some chemolithoautotrophic sulfur oxidizers (such as Thiobacillus denitrificans), it has been suggested that dissimilatory sulfur reduction enzymes operate in the reverse direction, forming a sulfur oxidation pathway from sulfite to APS and then to sulfate.

## Modules complete in this genome
Cysteine biosynthesis, serine => cysteine (M00021)
